A KEGG organism pathway
Organism: Aphidius gifuensis (Eukaryotes > Animals > Insects > Hymenoptera)
Projected from a reference pathway through KEGG orthologs, so not all of it need apply to this organism.

Reaction sequence 1
1) Pyruvate + Thiamin diphosphate => 2-(alpha-Hydroxyethyl)thiamine diphosphate. Pyruvate + Thiamin diphosphate <=> 2-(alpha-Hydroxyethyl)thiamine diphosphate + CO2 (R00014, EC 1.2.4.1). Catalysed by pyruvate dehydrogenase E1 component subunit alpha: 122854488; pyruvate dehydrogenase E1 component subunit beta: Pdhb (122857826).
2) 2-(alpha-Hydroxyethyl)thiamine diphosphate + Enzyme N6-(lipoyl)lysine <=> [Dihydrolipoyllysine-residue acetyltransferase] S-acetyldihydrolipoyllysine + Thiamin diphosphate (R03270, EC 1.2.4.1). Catalysed by pyruvate dehydrogenase E1 component subunit alpha: 122854488; pyruvate dehydrogenase E1 component subunit beta: Pdhb.
3) [Dihydrolipoyllysine-residue acetyltransferase] S-acetyldihydrolipoyllysine => Acetyl-CoA + Enzyme N6-(dihydrolipoyl)lysine. Acetyl-CoA + Enzyme N6-(dihydrolipoyl)lysine <=> CoA + [Dihydrolipoyllysine-residue acetyltransferase] S-acetyldihydrolipoyllysine (R02569, EC 2.3.1.12). Catalysed by pyruvate dehydrogenase E2 component (dihydrolipoyllysine-residue acetyltransferase): 122855471, muc (122858113).
Alternative to steps 1-3: Pyruvate => Acetyl-CoA. Pyruvate + CoA + NAD+ <=> Acetyl-CoA + CO2 + NADH + H+ (R00209, EC 1.2.1.104). Catalysed by pyruvate dehydrogenase E1 component subunit alpha: 122854488; pyruvate dehydrogenase E1 component subunit beta: Pdhb; dihydrolipoyl dehydrogenase: 122848703, 122860045; pyruvate dehydrogenase E2 component (dihydrolipoyllysine-residue acetyltransferase): 122855471, muc.
4) Enzyme N6-(dihydrolipoyl)lysine <=> Enzyme N6-(lipoyl)lysine. Enzyme N6-(dihydrolipoyl)lysine + NAD+ <=> Enzyme N6-(lipoyl)lysine + NADH + H+ (R07618, EC 1.8.1.4). Catalysed by dihydrolipoyl dehydrogenase: 122848703, 122860045.

Reaction sequence 2
1) Glycine + Lipoylprotein <=> [Protein]-S8-aminomethyldihydrolipoyllysine + CO2 (R03425, EC 1.4.4.2). Catalysed by glycine cleavage system P protein (glycine dehydrogenase): 122858635.
2) [Protein]-S8-aminomethyldihydrolipoyllysine + Tetrahydrofolate <=> Dihydrolipoylprotein + 5,10-Methylenetetrahydrofolate + Ammonia (R04125, EC 2.1.2.10). Catalysed by glycine cleavage system T protein (aminomethyltransferase): 122847881, 122848287.
3) Dihydrolipoylprotein <=> Lipoylprotein. Dihydrolipoylprotein + NAD+ <=> Lipoylprotein + NADH + H+ (R03815, EC 1.8.1.4). Catalysed by dihydrolipoyl dehydrogenase: 122848703, 122860045.
4) From the substrate of step 2: Glycine + Tetrahydrofolate => Ammonia + 5,10-Methylenetetrahydrofolate. Glycine + Tetrahydrofolate + NAD+ <=> 5,10-Methylenetetrahydrofolate + Ammonia + CO2 + NADH + H+ (R01221, EC 1.4.1.27). Catalysed by glycine cleavage system P protein (glycine dehydrogenase): 122858635; dihydrolipoyl dehydrogenase: 122848703, 122860045; glycine cleavage system T protein (aminomethyltransferase): 122847881, 122848287; glycine cleavage system H protein: 122856624, ppl (122856646).

Reaction sequence 3
1) Octanoyl-[acp] => [Glycine cleavage system H]-N6-octanoyl-L-lysine. Octanoyl-[acp] + Glycine cleavage system H <=> [Glycine cleavage system H]-N6-octanoyl-L-lysine + Acyl-carrier protein (R12428, EC 2.3.1.181). Catalysed by lipoyl(octanoyl) transferase 2: Lipt2 (122852118).
2) [Glycine cleavage system H]-N6-octanoyl-L-lysine => Dihydrolipoylprotein. [Glycine cleavage system H]-N6-octanoyl-L-lysine + [Fe-S] cluster scaffold protein carrying a [4Fe-4S]2+ cluster + 2 S-Adenosyl-L-methionine + 2 Reduced [2Fe-2S] ferredoxin + 8 H+ <=> Dihydrolipoylprotein + [Fe-S] cluster scaffold protein + 2 Hydrogen sulfide + 4 Fe2+ + 2 L-Methionine + 2 5'-Deoxyadenosine + 2 Oxidized [2Fe-2S] ferredoxin (R12424, EC 2.8.1.8). Catalysed by lipoyl synthase: Las (122851915).
3) Dihydrolipoylprotein => Enzyme N6-(dihydrolipoyl)lysine. Dihydrolipoylprotein + Lipoyl-carrier protein E2 <=> Glycine cleavage system H + Enzyme N6-(dihydrolipoyl)lysine (R12432, EC 2.3.1.204). Catalysed by lipoyltransferase 1: 122849455, Lipt1 (122858140).

Reaction sequence 4
1) Octanoyl-[acp] => [Lipoyl-carrier protein E2]-N6-octanoyl-L-lysine. Octanoyl-[acp] + Lipoyl-carrier protein E2 <=> [Lipoyl-carrier protein E2]-N6-octanoyl-L-lysine + Acyl-carrier protein (R12427, EC 2.3.1.181). Catalysed by lipoyltransferase 1: 122849455, Lipt1.
2) [Lipoyl-carrier protein E2]-N6-octanoyl-L-lysine => Enzyme N6-(dihydrolipoyl)lysine. [Lipoyl-carrier protein E2]-N6-octanoyl-L-lysine + [Fe-S] cluster scaffold protein carrying a [4Fe-4S]2+ cluster + 2 S-Adenosyl-L-methionine + 2 Reduced [2Fe-2S] ferredoxin + 8 H+ <=> Enzyme N6-(dihydrolipoyl)lysine + [Fe-S] cluster scaffold protein + 2 Hydrogen sulfide + 4 Fe2+ + 2 L-Methionine + 2 5'-Deoxyadenosine + 2 Oxidized [2Fe-2S] ferredoxin (R12423, EC 2.8.1.8). Catalysed by lipoyl synthase: Las.
3) From the substrate of step 1: Octanoyl-[acp] => [Glycine cleavage system H]-N6-octanoyl-L-lysine. Reaction R12428 (Lipt2), as in step 1 of reaction sequence 3.
4) [Glycine cleavage system H]-N6-octanoyl-L-lysine => Dihydrolipoylprotein. Reaction R12424 (Las), as in step 2 of reaction sequence 3.

Further reactions
Links Enzyme N6-(dihydrolipoyl)lysine + 2-Methylpropanoyl-CoA and [Dihydrolipoyllysine-residue (2-methylpropanoyl)transferase] S-(2-methylpropanoyl)dihydrolipoyllysine. 2-Methylpropanoyl-CoA + Enzyme N6-(dihydrolipoyl)lysine <=> CoA + [Dihydrolipoyllysine-residue (2-methylpropanoyl)transferase] S-(2-methylpropanoyl)dihydrolipoyllysine (R02662, EC 2.3.1.168). Catalysed by 2-oxoisovalerate dehydrogenase E2 component (dihydrolipoyl transacylase): Dbct (122859149).
Links Enzyme N6-(dihydrolipoyl)lysine + (S)-2-Methylbutanoyl-CoA and [Dihydrolipoyllysine-residue (2-methylpropanoyl)transferase] S-(2-methylbutanoyl)dihydrolipoyllysine. (S)-2-Methylbutanoyl-CoA + Enzyme N6-(dihydrolipoyl)lysine <=> CoA + [Dihydrolipoyllysine-residue (2-methylpropanoyl)transferase] S-(2-methylbutanoyl)dihydrolipoyllysine (R03174, EC 2.3.1.168). Catalysed by 2-oxoisovalerate dehydrogenase E2 component (dihydrolipoyl transacylase): Dbct.
Links Enzyme N6-(dihydrolipoyl)lysine + 3-Methylbutanoyl-CoA and [Dihydrolipoyllysine-residue (2-methylpropanoyl)transferase] S-(3-methylbutanoyl)dihydrolipoyllysine. 3-Methylbutanoyl-CoA + Enzyme N6-(dihydrolipoyl)lysine <=> CoA + [Dihydrolipoyllysine-residue (2-methylpropanoyl)transferase] S-(3-methylbutanoyl)dihydrolipoyllysine (R04097, EC 2.3.1.168). Catalysed by 2-oxoisovalerate dehydrogenase E2 component (dihydrolipoyl transacylase): Dbct.
2-Oxoglutarate + Thiamin diphosphate => 3-Carboxy-1-hydroxypropyl-ThPP. 2-Oxoglutarate + Thiamin diphosphate <=> 3-Carboxy-1-hydroxypropyl-ThPP + CO2 (R00621, EC 1.2.4.2). Catalysed by 2-oxoglutarate dehydrogenase E1 component: Nc73EF (122848057), 122861171.
3-Carboxy-1-hydroxypropyl-ThPP + Enzyme N6-(lipoyl)lysine <=> [Dihydrolipoyllysine-residue succinyltransferase] S-succinyldihydrolipoyllysine + Thiamin diphosphate (R03316, EC 1.2.4.2). Catalysed by 2-oxoglutarate dehydrogenase E1 component: Nc73EF, 122861171.
Links Thiamin diphosphate + 3-Methyl-2-oxobutanoic acid and 2-Methyl-1-hydroxypropyl-ThPP. 3-Methyl-2-oxobutanoic acid + Thiamin diphosphate <=> 2-Methyl-1-hydroxypropyl-ThPP + CO2 (R07599, EC 1.2.4.4). Catalysed by 2-oxoisovalerate dehydrogenase E1 component subunit alpha: BckdhA (122855869); 2-oxoisovalerate dehydrogenase E1 component subunit beta: BckdhB (122852493).
Links 2-Methyl-1-hydroxypropyl-ThPP + Enzyme N6-(lipoyl)lysine and Thiamin diphosphate + [Dihydrolipoyllysine-residue (2-methylpropanoyl)transferase] S-(2-methylpropanoyl)dihydrolipoyllysine. 2-Methyl-1-hydroxypropyl-ThPP + Enzyme N6-(lipoyl)lysine <=> [Dihydrolipoyllysine-residue (2-methylpropanoyl)transferase] S-(2-methylpropanoyl)dihydrolipoyllysine + Thiamin diphosphate (R07600, EC 1.2.4.4). Catalysed by 2-oxoisovalerate dehydrogenase E1 component subunit alpha: BckdhA; 2-oxoisovalerate dehydrogenase E1 component subunit beta: BckdhB.
Links Thiamin diphosphate + 4-Methyl-2-oxopentanoate and 3-Methyl-1-hydroxybutyl-ThPP. 4-Methyl-2-oxopentanoate + Thiamin diphosphate <=> 3-Methyl-1-hydroxybutyl-ThPP + CO2 (R07601, EC 1.2.4.4). Catalysed by 2-oxoisovalerate dehydrogenase E1 component subunit alpha: BckdhA; 2-oxoisovalerate dehydrogenase E1 component subunit beta: BckdhB.
Links 3-Methyl-1-hydroxybutyl-ThPP + Enzyme N6-(lipoyl)lysine and Thiamin diphosphate + [Dihydrolipoyllysine-residue (2-methylpropanoyl)transferase] S-(3-methylbutanoyl)dihydrolipoyllysine. 3-Methyl-1-hydroxybutyl-ThPP + Enzyme N6-(lipoyl)lysine <=> [Dihydrolipoyllysine-residue (2-methylpropanoyl)transferase] S-(3-methylbutanoyl)dihydrolipoyllysine + Thiamin diphosphate (R07602, EC 1.2.4.4). Catalysed by 2-oxoisovalerate dehydrogenase E1 component subunit alpha: BckdhA; 2-oxoisovalerate dehydrogenase E1 component subunit beta: BckdhB.
Links Thiamin diphosphate + (S)-3-Methyl-2-oxopentanoic acid and 2-Methyl-1-hydroxybutyl-ThPP. (S)-3-Methyl-2-oxopentanoic acid + Thiamin diphosphate <=> 2-Methyl-1-hydroxybutyl-ThPP + CO2 (R07603, EC 1.2.4.4). Catalysed by 2-oxoisovalerate dehydrogenase E1 component subunit alpha: BckdhA; 2-oxoisovalerate dehydrogenase E1 component subunit beta: BckdhB.
Links 2-Methyl-1-hydroxybutyl-ThPP + Enzyme N6-(lipoyl)lysine and Thiamin diphosphate + [Dihydrolipoyllysine-residue (2-methylpropanoyl)transferase] S-(2-methylbutanoyl)dihydrolipoyllysine. 2-Methyl-1-hydroxybutyl-ThPP + Enzyme N6-(lipoyl)lysine <=> [Dihydrolipoyllysine-residue (2-methylpropanoyl)transferase] S-(2-methylbutanoyl)dihydrolipoyllysine + Thiamin diphosphate (R07604, EC 1.2.4.4). Catalysed by 2-oxoisovalerate dehydrogenase E1 component subunit alpha: BckdhA; 2-oxoisovalerate dehydrogenase E1 component subunit beta: BckdhB.
Thiamin diphosphate + 2-Oxoadipate => 4-Carboxy-1-hydroxybutyryl-ThPP. 2-Oxoadipate + Thiamin diphosphate <=> 4-Carboxy-1-hydroxybutyryl-ThPP + CO2 (R13166, EC 1.2.4.-). Catalysed by 2-oxoadipate dehydrogenase E1 component: 122857491.
4-Carboxy-1-hydroxybutyryl-ThPP + Enzyme N6-(lipoyl)lysine <=> [Dihydrolipoyllysine-residue succinyltransferase] S-glutaryldihydrolipoyllysine + Thiamin diphosphate (R13167, EC 1.2.4.-). Catalysed by 2-oxoadipate dehydrogenase E1 component: 122857491.
[Dihydrolipoyllysine-residue succinyltransferase] S-glutaryldihydrolipoyllysine => Enzyme N6-(dihydrolipoyl)lysine + Glutaryl-CoA. Glutaryl-CoA + Enzyme N6-(dihydrolipoyl)lysine <=> CoA + [Dihydrolipoyllysine-residue succinyltransferase] S-glutaryldihydrolipoyllysine (R02571, EC 2.3.1.61). Catalysed by 2-oxoglutarate dehydrogenase E2 component (dihydrolipoamide succinyltransferase): 122854781.
[Dihydrolipoyllysine-residue succinyltransferase] S-succinyldihydrolipoyllysine => Succinyl-CoA + Enzyme N6-(dihydrolipoyl)lysine. Succinyl-CoA + Enzyme N6-(dihydrolipoyl)lysine <=> CoA + [Dihydrolipoyllysine-residue succinyltransferase] S-succinyldihydrolipoyllysine (R02570, EC 2.3.1.61). Catalysed by 2-oxoglutarate dehydrogenase E2 component (dihydrolipoamide succinyltransferase): 122854781.
Lipoyl-AMP => Enzyme N6-(lipoyl)lysine. Lipoyl-AMP + Lipoyl-carrier protein E2 <=> Enzyme N6-(lipoyl)lysine + AMP (R12450). Catalysed by lipoyltransferase 1: 122849455, Lipt1.

Name of this pathway: Lipoic acid metabolism - Aphidius gifuensis
KEGG pathway agif00785
Class: Metabolism > Metabolism of cofactors and vitamins

Modules complete in this genome
Glycine cleavage system (M00621)
Pyruvate oxidation, pyruvate => acetyl-CoA (M00307)
Lipoic acid biosynthesis, eukaryotes, octanoyl-ACP => dihydrolipoyl-H (M00882)
Lipoic acid biosynthesis, animals and bacteria, octanoyl-ACP => dihydrolipoyl-H => dihydrolipoyl-E2 (M00883)
